Lipopolysaccharide biosynthesis - Billgrantia sulfidoxydans
KEGG pathway hsx00540
Organism: Billgrantia sulfidoxydans (Prokaryotes > Bacteria > other Gammaproteobacteria > Billgrantia)
Genes are placed on KEGG's reference pathway by orthology. The organism may not use every step.
Class: Metabolism > Glycan biosynthesis and metabolism

Lipopolysaccharide (LPS) is the major component of the outer membrane of Gram-negative bacteria consisting of three domains: a hydrophobic anchor called lipid A, a non-repeating core oligosaccharide (OS) and a repetitive glycan polymer called O-antigen or O-polysaccharide (O-PS). The enzymes for the biosynthesis of lipid A are well conserved among Gram-negative bacterial species. The core OS connecting lipid A with O-antigen is divided into inner and outer parts. Five core types, K-12 and R1-R4, are identified in Escherichia coli, with the common inner part composed of Kdo (ketodeoxyoctulosonic acid) and Hep (heptose) residues and the outer part made of various sugar residues. O-antigen is the most variable part used for serotyping of pathogenic Escherichia coli, where about 170 types are known. All three domains are involved in toxicity, pathogenicity, antimicrobial resistance and other activities.

KDO2-lipid A biosynthesis, Raetz pathway, LpxL-LpxM type (module M00060, partly present):
1) UDP-N-acetyl-alpha-D-glucosamine => UDP-3-O-(3-hydroxytetradecanoyl)-N-acetylglucosamine. (3R)-3-Hydroxytetradecanoyl-[acyl-carrier protein] + UDP-N-acetyl-alpha-D-glucosamine <=> Acyl-carrier protein + UDP-3-O-(3-hydroxytetradecanoyl)-N-acetylglucosamine (R04567, EC 2.3.1.129). Catalysed by UDP-N-acetylglucosamine acyltransferase: lpxA (HNO51_02560).
2) UDP-3-O-(3-hydroxytetradecanoyl)-N-acetylglucosamine => UDP-3-O-(3-hydroxytetradecanoyl)-D-glucosamine. UDP-3-O-(3-hydroxytetradecanoyl)-N-acetylglucosamine + H2O <=> UDP-3-O-(3-hydroxytetradecanoyl)-D-glucosamine + Acetate (R04587, EC 3.5.1.108). Catalysed by UDP-3-O-[3-hydroxymyristoyl] N-acetylglucosamine deacetylase: HNO51_13060.
3) UDP-3-O-(3-hydroxytetradecanoyl)-D-glucosamine => UDP-2,3-bis(3-hydroxytetradecanoyl)glucosamine. UDP-3-O-(3-hydroxytetradecanoyl)-D-glucosamine + (3R)-3-Hydroxytetradecanoyl-[acyl-carrier protein] <=> UDP-2,3-bis(3-hydroxytetradecanoyl)glucosamine + Acyl-carrier protein (R04550, EC 2.3.1.191). Catalysed by UDP-3-O-[3-hydroxymyristoyl] glucosamine N-acyltransferase: lpxD (HNO51_02550).
4) UDP-2,3-bis(3-hydroxytetradecanoyl)glucosamine => Lipid X. UDP-2,3-bis(3-hydroxytetradecanoyl)glucosamine + H2O <=> UMP + Lipid X (R04549, EC 3.6.1.54). Catalysed by UDP-2,3-diacylglucosamine hydrolase: HNO51_10155.
5) UDP-2,3-bis(3-hydroxytetradecanoyl)glucosamine + Lipid X => Lipid A disaccharide. UDP-2,3-bis(3-hydroxytetradecanoyl)glucosamine + Lipid X <=> UDP + Lipid A disaccharide (R04606, EC 2.4.1.182). Catalysed by lipid-A-disaccharide synthase: lpxB (HNO51_02565).
6) Lipid A disaccharide => 2,3,2'3'-Tetrakis(3-hydroxytetradecanoyl)-D-glucosaminyl-1,6-beta-D-glucosamine 1,4'-bisphosphate. ATP + Lipid A disaccharide <=> ADP + 2,3,2'3'-Tetrakis(3-hydroxytetradecanoyl)-D-glucosaminyl-1,6-beta-D-glucosamine 1,4'-bisphosphate (R04657, EC 2.7.1.130). Catalysed by tetraacyldisaccharide 4'-kinase: HNO51_07570.
7) 2,3,2'3'-Tetrakis(3-hydroxytetradecanoyl)-D-glucosaminyl-1,6-beta-D-glucosamine 1,4'-bisphosphate => 3-Deoxy-D-manno-octulosonyl-lipid IV(A). 2,3,2'3'-Tetrakis(3-hydroxytetradecanoyl)-D-glucosaminyl-1,6-beta-D-glucosamine 1,4'-bisphosphate + CMP-3-deoxy-D-manno-octulosonate <=> 3-Deoxy-D-manno-octulosonyl-lipid IV(A) + CMP (R04658, EC 2.4.99.12). Catalysed by 3-deoxy-D-manno-octulosonic-acid transferase: HNO51_00085.
8) 3-Deoxy-D-manno-octulosonyl-lipid IV(A) => KDO2-lipid IVA. 3-Deoxy-D-manno-octulosonyl-lipid IV(A) + CMP-3-deoxy-D-manno-octulosonate <=> KDO2-lipid IVA + CMP (R05074, EC 2.4.99.13). Catalysed by 3-deoxy-D-manno-octulosonic-acid transferase: HNO51_00085.
9) KDO2-lipid IVA => Lauroyl-KDO2-lipid IV(A). Dodecanoyl-[acyl-carrier protein] + KDO2-lipid IVA <=> Lauroyl-KDO2-lipid IV(A) + Acyl-carrier protein (R05146, EC 2.3.1.241). Catalysed by Kdo2-lipid IVA lauroyltransferase/acyltransferase: HNO51_06035, lpxL (HNO51_15425).
10) Lauroyl-KDO2-lipid IV(A) => KDO2-lipid A. Reaction R05075. No gene is listed for this step.

Further reactions:
  Lipid IVB => Deacyl-lipid IVB. Lipid IVB + H2O <=> Deacyl-lipid IVB + (R)-3-Hydroxymyristic acid (R12198, EC 3.1.1.-). Catalysed by lipid A 3-O-deacylase: HNO51_20525.
  2,3,2'3'-Tetrakis(3-hydroxytetradecanoyl)-D-glucosaminyl-1,6-beta-D-glucosamine 1,4'-bisphosphate => Deacyl-lipid IVA. 2,3,2'3'-Tetrakis(3-hydroxytetradecanoyl)-D-glucosaminyl-1,6-beta-D-glucosamine 1,4'-bisphosphate + H2O <=> Deacyl-lipid IVA + (R)-3-Hydroxymyristic acid (R12199, EC 3.1.1.-). Catalysed by lipid A 3-O-deacylase: HNO51_20525.
  3-Deoxy-D-manno-octulosonyl-lipid IV(A) => 4-O-Phospho-alpha-Kdo-(2->6)-lipid IVA. 3-Deoxy-D-manno-octulosonyl-lipid IV(A) + ATP <=> 4-O-Phospho-alpha-Kdo-(2->6)-lipid IVA + ADP (R09767, EC 2.7.1.166). Catalysed by 3-deoxy-D-manno-octulosonic acid kinase: HNO51_00070.
  KDO2-lipid A => KDO2-lipid A 1-diphosphate. di-trans,poly-cis-Undecaprenyl diphosphate + KDO2-lipid A <=> di-trans,poly-cis-Undecaprenyl phosphate + KDO2-lipid A 1-diphosphate (R11186, EC 2.7.4.29). Catalysed by Kdo2-lipid A phosphotransferase: HNO51_17905.
  Octadecanoyl-[acyl-carrier protein] + H. pylori KDO2-lipid IVA <=> Stearoyl-KDO2-lipid IVA + Acyl-carrier protein (R12193, EC 2.3.1.-). Catalysed by Kdo2-lipid IVA lauroyltransferase/acyltransferase: HNO51_06035, lpxL.
  3-Deoxy-D-manno-octulosonyl-lipid IV(A) + CMP-3-deoxy-D-manno-octulosonate <=> Di[3-deoxy-D-manno-octulosonyl]-lipid IV(A) + CMP (R06285, EC 2.4.99.13). Catalysed by 3-deoxy-D-manno-octulosonic-acid transferase: HNO51_00085.

Other genes on the map:
  HNO51_05280: phosphoethanolamine--lipid
  waaF (HNO51_00045): lipopolysaccharide heptosyltransferase II [K02843; EC 2.4.99.24]
